Organism: Polynucleobacter antarcticus. Proteins placed by automatic annotation (unreviewed entries).

Sub-pathway: L-homoserine from L-aspartate
Step 1 of 3: aspartate kinase (EC 2.7.2.4). Genes: DCO16_06355 (A0A6M9PIJ3)
  L-aspartate + ATP = 4-phospho-L-aspartate + ADP [RHEA:23776]
Step 2 of 3: aspartate-semialdehyde dehydrogenase (EC 1.2.1.11). Genes: asd (DCO16_05175, A0A6M9PI20)
  L-aspartate 4-semialdehyde + phosphate + NADP(+) = 4-phospho-L-aspartate + NADPH + H(+) [RHEA:24284]

Sub-pathway: O-succinyl-L-homoserine from L-homoserine
Step 1 of 1: homoserine O-succinyltransferase (EC 2.3.1.46). Genes: metXS (DCO16_10785, A0A6M9PT74)
  L-homoserine + succinyl-CoA = O-succinyl-L-homoserine + CoA [RHEA:22008]

Sub-pathway: L-homocysteine from O-succinyl-L-homoserine
Step 1 of 1. Genes: metZ (DCO16_05240, A0A6M9PRK9)
  O-succinyl-L-homoserine + hydrogen sulfide = L-homocysteine + succinate [RHEA:27826]

Sub-pathway: L-methionine from L-homocysteine (MetH route)
Step 1 of 1: methionine synthase (EC 2.1.1.13). Genes: DCO16_10625 (A0A6M9PUE3)
  (6S)-5-methyl-5,6,7,8-tetrahydrofolate + L-homocysteine = (6S)-5,6,7,8-tetrahydrofolate + L-methionine [RHEA:11172]

Not placed at a step:
Other members. Genes: DCO16_08060 (A0A6M9PJC9)

Pathway: L-methionine biosynthesis via de novo pathway (amino-acid biosynthesis) in Polynucleobacter antarcticus.
